tetrahydrofolate biosynthesis II

Organism: Zea mays CML103
Source: MaizeGDB_E2P2_CML103 E2P2 pathway table (computationally predicted pathway/genome database)

Reaction steps:
1. GTP + H2O => H+ + formate + 7,8-dihydroneopterin 3'-triphosphate (EC 3.5.4.16; GTP-CYCLOHYDRO-I-RXN)
   enzyme: GTP cyclohydrolase I, encoded by Zm00021ab067600, Zm00021ab440810
2. 7,8-dihydroneopterin 3'-triphosphate + H2O => H+ + 7,8-dihydroneopterin 3'-phosphate + diphosphate (EC 3.6.1.67; H2NEOPTERINP3PYROPHOSPHOHYDRO-RXN)
   no enzyme is linked to this step in the database
3. 7,8-dihydroneopterin 3'-phosphate + H2O => D-erythro-7,8-dihydroneopterin + phosphate (EC 3.6.1; DIHYDRONEOPTERIN-MONO-P-DEPHOS-RXN)
   no enzyme is linked to this step in the database
4. D-erythro-7,8-dihydroneopterin => glycolaldehyde + 6-(hydroxymethyl)-7,8-dihydropterin (EC 4.1.2.25; H2NEOPTERINALDOL-RXN)
   enzyme: dihydroneopterin aldolase, encoded by Zm00021ab039640, Zm00021ab039740
5. 6-(hydroxymethyl)-7,8-dihydropterin + ATP => H+ + (7,8-dihydropterin-6-yl)methyl diphosphate + AMP (EC 2.7.6.3; H2PTERIDINEPYROPHOSPHOKIN-RXN)
   enzyme: 2-amino-4-hydroxy-6-hydroxymethyldihydropteridine diphosphokinase, encoded by Zm00021ab325670
6. chorismate + L-glutamine => 4-amino-4-deoxychorismate + L-glutamate (EC 2.6.1.85; PABASYN-RXN)
   enzyme: aminodeoxychorismate synthase, encoded by Zm00021ab277300
7. 4-amino-4-deoxychorismate => H+ + 4-aminobenzoate + pyruvate (EC 4.1.3.38; ADCLY-RXN)
   enzyme: aminodeoxychorismate lyase, encoded by Zm00021ab119250, Zm00021ab197440, Zm00021ab240600
8. (7,8-dihydropterin-6-yl)methyl diphosphate + 4-aminobenzoate => 7,8-dihydropteroate + diphosphate (EC 2.5.1.15; H2PTEROATESYNTH-RXN)
   enzyme: dihydropteroate synthase, encoded by Zm00021ab325670
   follows step 5
9. L-glutamate + 7,8-dihydropteroate + ATP => H+ + 7,8-dihydrofolate monoglutamate + phosphate + ADP (EC 6.3.2.12; DIHYDROFOLATESYNTH-RXN)
   enzyme: dihydrofolate synthase, encoded by Zm00021ab138160, Zm00021ab417780
10. a 7,8-dihydrofolate + NADPH + H+ => a tetrahydrofolate + NADP+ (EC 1.5.1.3; DIHYDROFOLATEREDUCT-RXN)
   enzyme: dihydrofolate reductase, encoded by Zm00021ab027070, Zm00021ab081720, Zm00021ab112110, Zm00021ab113200, Zm00021ab171690, Zm00021ab182200, Zm00021ab182210, Zm00021ab336910
11. a tetrahydrofolate + L-glutamate + ATP => a tetrahydrofolate + ADP + phosphate (EC 6.3.2.17; FOLYLPOLYGLUTAMATESYNTH-RXN)
   enzyme: tetrahydrofolate synthase, encoded by Zm00021ab018070, Zm00021ab044520, Zm00021ab399790, Zm00021ab411160
12. 5,6,7,8-tetrahydrofolate + L-glutamate + ATP => 2 H+ + THF-L-glutamate + ADP + phosphate (EC 6.3.2.17; RXN-6102)
   enzyme: tetrahydrofolate synthase, encoded by Zm00021ab018070, Zm00021ab044520, Zm00021ab399790, Zm00021ab411160
   follows step 10
13. UDP-α-D-glucose + 4-aminobenzoate => p-aminobenzoate-β-D-glucopyranosyl ester + UDP (RXN-6142)
   no enzyme is linked to this step in the database
   follows step 7
14. a 5,10-methenyltetrahydrofolate + H2O <=> an N10-formyltetrahydrofolate + H+ (EC 3.5.4.9; METHENYLTHFCYCLOHYDRO-RXN)
   enzyme: methenyltetrahydrofolate cyclohydrolase, encoded by Zm00021ab098480, Zm00021ab211330, Zm00021ab360860
15. an N10-formyltetrahydrofolate + ADP + phosphate <=> a tetrahydrofolate + ATP + formate (EC 6.3.4.3; FORMATETHFLIG-RXN)
   enzyme: formate--tetrahydrofolate ligase, encoded by Zm00021ab320020

Genes (27): Zm00021ab067600, Zm00021ab440810, Zm00021ab039640, Zm00021ab039740, Zm00021ab325670, Zm00021ab277300, Zm00021ab119250, Zm00021ab197440, Zm00021ab240600, Zm00021ab138160, Zm00021ab417780, Zm00021ab027070, Zm00021ab081720, Zm00021ab112110, Zm00021ab113200, Zm00021ab171690, Zm00021ab182200, Zm00021ab182210, Zm00021ab336910, Zm00021ab018070, Zm00021ab044520, Zm00021ab399790, Zm00021ab411160, Zm00021ab098480, Zm00021ab211330, Zm00021ab360860, Zm00021ab320020

Identifier: PWY-3742
Pathway class: Folate Biosynthesis
Evidence in the reference record: computational

Summary (from the reference record of this pathway):
General information: Tetrahydrofolate (vitamin B9) and its derivatives, commonly termed folates, are vital cofactors for enzymes mediating one-carbon-transfer reactions [PMID 9190084] [PMID 10785666]. Folates are involved in a wide range of key metabolic functions including the biosynthesis of methionine, purines, thymidylate and panthotenate. In plants folates are also involved in photorespiration, amino acid metabolism and chloroplastic protein biosynthesis [PMID 11960743] [PMID 12644692]. The fluxes through C1 pathways mediated by folates are especially high for methylated compounds such as the secondary metabolites lignin, alkaloids and betaines and for primary metabolites such as choline, pectine and chlorophyll [PMID 11337394]. Although the biosynthetic steps in microbial folate biosynthesis essentially mirror the plant variant several differences are noteworthy. In contrast to the bacteria pathway (superpathway of tetrahydrofolate biosynthesis and salvage) which predominantly takes place in the cytosol, the plant variant of tetrahydrofolate biosynthesis is split between three subcellular compartments [PMID 11960743]. Several plant enzymes involved in the tetrahydrofolate biosynthesis differ from their microbial counterparts with regard to functionality, regulation and composition [PMID 9190084] [PMID 14745019] [PMID 15500462]. Plants prefer the polyglutamylated forms of folates (compare folate polyglutamylation, folate polyglutamylation II) since the turnover rate of those compounds is markedly increased [PMID 9190084] and meets the high demands for folates as observed in plants [PMID 11960743]. In addition the conjugated forms of folate facilitate the retention of the vitamin within the cell and its subcellular compartments [PMID 1916088]. Bacteria, fungi, and plants synthesize folates de novo, but humans are unable to synthesize folate and need a dietary supply. Lack of folate is the most serious vitamin deficiency decease for humans and results in reduced DNA synthesis and cell division rate. Folates are, to a varying degree, all unstable, due to the oxidative cleavage into pteridine and pPABA glutamate moieties which is additionally promoted by light. The high demand for folate in fundamental metabolic processes and their chemical susceptibility to oxygen and light may be part of the difficulties to prevent folate deficiency even in highly developed countries and has aroused intensive research to genetically engineer the folate biosynthetic pathway. Special information: Folates are tripartite molecules and are made up of pterin, p-aminobenzoate (pABA) and glutamate moieties. In plants the pterin moiety is formed from GTP in the cytosol, which couples to pABA (synthesized in plastids) in mitochondria followed by subsequent glutamylation and reduction steps which may take place in cytosol, mitochondria and plastids [PMID 11960743] [PMID 11752472]. The one-carbon units are either attached to the N-5 of the pterin moiety, to the N-10 of the pAPA moiety or are brigded in between those two (e.g. 5,10-methenyl or methylene-THF). Increased efforts in research to unravel the plant folate biosynthesis have recently resulted in the cloning of the missing plant enzymes - aminodeoxychorismate synthase (ADCS) [PMID 14745019], aminodeoxychorismate lyase (ADC lyase) [PMID 15500462] and dihydroneopterin aldolase (DHN aldolase) [PMID 15107504] [PMID 15165863]completing the enzymatic steps in folate biosynthesis. In the pABA branch a reaction unique to plants has been identified, which reversibly converts pABA to its glucose ester by a cytosolic glucosyltransferase. It has been shown that most of the pAPA in plants exists as glucose ester. Although the physiological function of this reaction remains to be elucidated the glucose ester was proposed to be involved in storage and transportation processes of pAPA [PMID 12668665]. The complete set of folate enzymes is only present in mitochondria. However, the recent discovery that folylpolyglutamate synthases are present in cytosol, mitochondria and plastids with each of them encoded by a different gene in Arabidopsis thaliana [PMID 11752472] points to the fact that at least parts of the pathway can be carried out independently in those compartments. Interestingly, the enzyme hydrolyzing the polyglutamylated folates (γ-glutamyl hydrolase) has been found to be an extracellular enzyme in plants [PMID 8912628]. Consequently, the transport and exact conversion of folates and their derivatives within the different cell compartments and their regulation pattern remains to be clarified before successfully attempting the endeavor to genetically engineer this pathway.
